Pathway: One carbon pool by folate - Novilysobacter luteus
KEGG pathway llz00670
Organism: Novilysobacter luteus (Prokaryotes > Bacteria > other Gammaproteobacteria > Novilysobacter)
Genes are placed on KEGG's reference pathway by orthology. The organism may not use every step.
Class: Metabolism > Metabolism of cofactors and vitamins

Cysteine biosynthesis, homocysteine + serine => cysteine (module M00338, complete in this genome):
(1) L-Serine + L-Homocysteine => L-Cystathionine. L-Serine + L-Homocysteine <=> L-Cystathionine + H2O (R01290, EC 4.2.1.22). Catalysed by cystathionine beta-synthase: cbs (LYB30171_02318).
(2) L-Cystathionine => L-Cysteine. L-Cystathionine + H2O <=> L-Cysteine + Ammonia + 2-Oxobutanoate (R01001, EC 4.4.1.1). Catalysed by cystathionine gamma-lyase: metC (LYB30171_02317).

Methionine degradation (module M00035, partly present):
(1) L-Methionine => S-Adenosyl-L-methionine. Orthophosphate + Diphosphate + S-Adenosyl-L-methionine <=> ATP + L-Methionine + H2O (R00177, EC 2.5.1.6). Catalysed by S-adenosylmethionine synthetase: metK (LYB30171_00722).
(2) S-Adenosyl-L-methionine => S-Adenosyl-L-homocysteine. Reaction R04858. No gene is listed for this step.
(3) S-Adenosyl-L-homocysteine => L-Homocysteine. S-Adenosyl-L-homocysteine + H2O <=> Adenosine + L-Homocysteine (R00192, EC 3.13.2.1). Catalysed by adenosylhomocysteinase: ahcY (LYB30171_00720).
(4) L-Serine + L-Homocysteine => L-Cystathionine. Reaction R01290 (cbs), as in step 1 of module M00338.

C1-unit interconversion, prokaryotes (module M00140, partly present):
(1) Tetrahydrofolate <=> 5,10-Methylenetetrahydrofolate. 5,10-Methylenetetrahydrofolate + Glycine + H2O <=> Tetrahydrofolate + L-Serine (R00945, EC 2.1.2.1). Catalysed by glycine hydroxymethyltransferase: glyA (LYB30171_02256).
(2) 5,10-Methylenetetrahydrofolate <=> 5,10-Methenyltetrahydrofolate. 5,10-Methylenetetrahydrofolate + NADP+ <=> 5,10-Methenyltetrahydrofolate + NADPH (R01220, EC 1.5.1.5). Catalysed by methylenetetrahydrofolate dehydrogenase (NADP+) / methenyltetrahydrofolate cyclohydrolase: folD (LYB30171_01343).
(3) 5,10-Methenyltetrahydrofolate <=> 10-Formyltetrahydrofolate. 5,10-Methenyltetrahydrofolate + H2O <=> 10-Formyltetrahydrofolate + H+ (R01655, EC 3.5.4.9). Catalysed by methylenetetrahydrofolate dehydrogenase (NADP+) / methenyltetrahydrofolate cyclohydrolase: folD.
(4) 10-Formyltetrahydrofolate <=> Tetrahydrofolate. Reaction R00943. No gene is listed for this step.

Further reactions:
* 5-Methyltetrahydrofolate <=> Tetrahydrofolate. 5-Methyltetrahydrofolate + L-Homocysteine <=> Tetrahydrofolate + L-Methionine (R00946, EC 2.1.1.13). Catalysed by 5-methyltetrahydrofolate--homocysteine methyltransferase: metH_1 (LYB30171_01474), metH_2 (LYB30171_01475).
* Tetrahydrofolate <=> 5,10-Methylenetetrahydrofolate. [Protein]-S8-aminomethyldihydrolipoyllysine + Tetrahydrofolate <=> Dihydrolipoylprotein + 5,10-Methylenetetrahydrofolate + Ammonia (R04125, EC 2.1.2.10). Catalysed by glycine cleavage system T protein (aminomethyltransferase): gcvT (LYB30171_00736).
* 5,10-Methylenetetrahydrofolate <=> Dihydrofolate. dUMP + 5,10-Methylenetetrahydrofolate <=> Dihydrofolate + dTMP (R02101, EC 2.1.1.45). Catalysed by thymidylate synthase: thyA (LYB30171_02141).
* Dihydrofolate <=> Tetrahydrofolate. Tetrahydrofolate + NAD+ <=> Dihydrofolate + NADH + H+ (R00936, EC 1.5.1.3). Catalysed by dihydrofolate reductase: dhfrIII (LYB30171_02140).
* Dihydrofolate <=> Tetrahydrofolate. Tetrahydrofolate + NADP+ <=> Dihydrofolate + NADPH + H+ (R00939, EC 1.5.1.3). Catalysed by dihydrofolate reductase: dhfrIII.
* 5,10-Methylenetetrahydrofolate => 5-Methyltetrahydrofolate. 5-Methyltetrahydrofolate + NAD+ <=> 5,10-Methylenetetrahydrofolate + NADH + H+ (R07168, EC 1.5.1.54). Catalysed by methylenetetrahydrofolate reductase (NADH): metF (LYB30171_00719).
* 5,10-Methenyltetrahydrofolate => Folinic acid. Folinic acid <=> 5,10-Methenyltetrahydrofolate + H2O (R02300, EC 2.1.2.10). Catalysed by glycine cleavage system T protein (aminomethyltransferase): gcvT.
* Folinic acid => 5,10-Methenyltetrahydrofolate. ATP + Folinic acid + H+ <=> ADP + Orthophosphate + 5,10-Methenyltetrahydrofolate (R02301, EC 6.3.3.2). Catalysed by 5-formyltetrahydrofolate cyclo-ligase: LYB30171_00578.
* 5,10-Methenyltetrahydrofolate => Tetrahydrofolate. 5'-Phosphoribosylglycinamide + 5,10-Methenyltetrahydrofolate + H2O <=> 5'-Phosphoribosyl-N-formylglycinamide + Tetrahydrofolate (R04326, EC 2.1.2.2). Catalysed by phosphoribosylglycinamide formyltransferase 1: purN (LYB30171_00824).
* 10-Formyltetrahydrofolate <=> Tetrahydrofolate. 10-Formyltetrahydrofolate + 5'-Phosphoribosylglycinamide <=> Tetrahydrofolate + 5'-Phosphoribosyl-N-formylglycinamide (R04325, EC 2.1.2.2). Catalysed by phosphoribosylglycinamide formyltransferase 1: purN.
* 10-Formyltetrahydrofolate <=> Tetrahydrofolate. 10-Formyltetrahydrofolate + 1-(5'-Phosphoribosyl)-5-amino-4-imidazolecarboxamide <=> Tetrahydrofolate + 1-(5'-Phosphoribosyl)-5-formamido-4-imidazolecarboxamide (R04560, EC 2.1.2.3). Catalysed by phosphoribosylaminoimidazolecarboxamide formyltransferase / IMP cyclohydrolase: purH (LYB30171_00514).
* Folate => Tetrahydrofolate. Tetrahydrofolate + 2 NAD+ <=> Folate + 2 NADH + 2 H+ (R00937, EC 1.5.1.3). Catalysed by dihydrofolate reductase: dhfrIII.
* Folate => Tetrahydrofolate. Tetrahydrofolate + 2 NADP+ <=> Folate + 2 NADPH + 2 H+ (R00940, EC 1.5.1.3). Catalysed by dihydrofolate reductase: dhfrIII.
* Folate <=> Dihydrofolate. Dihydrofolate + NAD+ <=> Folate + NADH + H+ (R02235, EC 1.5.1.3). Catalysed by dihydrofolate reductase: dhfrIII.
* Folate <=> Dihydrofolate. Dihydrofolate + NADP+ <=> Folate + NADPH + H+ (R02236, EC 1.5.1.3). Catalysed by dihydrofolate reductase: dhfrIII.

Other genes on the map:
* gcvP (LYB30171_01911): Glycine dehydrogenase (decarboxylating) [K00281; EC 1.4.4.2]
* sthA (LYB30171_00425): Soluble pyridine nucleotide transhydrogenase [K00382; EC 1.8.1.4]
* lpd (LYB30171_01491): Dihydrolipoyl dehydrogenase [K00382; EC 1.8.1.4]
* gcvH (LYB30171_00737): Glycine cleavage system H protein [K02437]

Modules complete in this genome:
* Tetrahydrofolate biosynthesis, GTP => THF (M00126)
* Cysteine biosynthesis, homocysteine + serine => cysteine (M00338)
* Glycine cleavage system (M00621)
